Citric Acid Cycle in Necropsobacter massiliensis FF6
Subsystem of EMBL GEMs Necropsobacter massiliensis FF6, a genome-scale metabolic model of Necropsobacter massiliensis FF6. It holds 11 reactions and 15 genes.
The model file names no subsystems; reactions are grouped by the subsystem or pathway that their identifiers have in BiGG, VMH, KEGG or MetaCyc, so a group may be only a fragment of its pathway.

1. Fumarate reductase
   Fumarate + Menaquinol 8 → Menaquinone 8 + Succinate  (cytosol)
   Genes: WP_032092236.1 and WP_040976616.1 and WP_040976617.1 and WP_040976618.1

2. Succinyl-CoA synthetase (ADP-forming), EC 6.2.1.5
   ATP + CoA + Succinate ⇌ ADP + Phosphate + Succinyl-CoA  (cytosol)
   Genes: WP_040976135.1 and WP_040976136.1

3. Fumarate reductase, EC 1.3.99.1
   2-Demethylmenaquinol 8 + Fumarate → 2-Demethylmenaquinone 8 + Succinate  (cytosol)
   Genes: WP_032092236.1 and WP_040976616.1 and WP_040976617.1 and WP_040976618.1

4. Fumarase, EC 4.2.1.2
   Fumarate + H2O ⇌ L-Malate  (cytosol)
   Genes: WP_032108785.1

5. Malate dehydrogenase, EC 1.1.1.37
   L-Malate + NAD+ ⇌ H+ + NADH + Oxaloacetate  (cytosol)
   Genes: WP_040976270.1 or WP_040976597.1

6. Citrate synthase, EC 2.3.3.3
   Acetyl-CoA + H2O + Oxaloacetate → Citrate + CoA + H+  (cytosol)
   Genes: WP_040976132.1

7. Aconitase, EC 4.2.1.3
   Citrate ⇌ Isocitrate  (cytosol)
   Genes: WP_040976114.1

8. Aconitase (half-reaction B, Isocitrate hydro-lyase), EC 4.2.1.3
   Cis-Aconitate + H2O ⇌ Isocitrate  (cytosol)
   Genes: WP_040976114.1

9. Isocitrate dehydrogenase (NADP), EC 1.1.1.42
   Isocitrate + NADP+ ⇌ 2-Oxoglutarate + CO2 + NADPH  (cytosol)
   Genes: WP_040976679.1

10. 2-Oxogluterate dehydrogenase, EC 2.3.1.61
   2-Oxoglutarate + CoA + NAD+ → CO2 + NADH + Succinyl-CoA  (cytosol)
   Genes: WP_032109870.1 and WP_040976133.1 and WP_040976134.1

11. Aconitase (half-reaction A, Citrate hydro-lyase), EC 4.2.1.3
   Citrate ⇌ Cis-Aconitate + H2O  (cytosol)
   Genes: WP_040976114.1